Organism: Hathewaya histolytica NCTC503, genome GCF_901482605.1 (Clostridia); 2 of 8 orthologous groups of one pathway present.

- dxs, Deoxyxylulose-5-phosphate synthase (COG1154; EC 2.2.1.7): FGL08_RS05835 (WP_138209887.1, 623 aa)
- SNZ1, Pyridoxal 5'-phosphate synthase subunit PdxS (COG0214; EC 4.3.3.6): FGL08_RS10640 (WP_138210770.1, 289 aa)
Not found in this genome: PdxB (COG1052), pdxA (COG1995), pdxJ (COG0854), pdxK (COG2240), pdxH (COG0259), SNZ2 (COG0311)

Pathway or system: Pyridoxal phosphate biosynthesis.
